Solute transport > channels > MCU calcium uniporter complex > channel component MCU
Cucumis sativus, MapMan bin assignment (MapMan store resource 536)

Identifier: 24.3.15.1
Parent bin: Solute transport > channels > MCU calcium uniporter complex

Genes assigned to this bin (4):
- csav3_2g017450
- csav3_3g044880
- csav3_6g013270
- csav3_6g042480
